XMP biosynthesis via de novo pathway in Parvularcula dongshanensis

Class: Purine metabolism. Proteins placed by automatic annotation (unreviewed entries).

Sub-pathway: XMP from IMP
Step 1 of 1: IMP dehydrogenase (EC 1.1.1.205). Genes: guaB (GGQ59_000092, A0A840I049)
  IMP + NAD(+) + H2O = XMP + NADH + H(+) [RHEA:11708]
